Pyruvate fermentation to lactate in Raineyella fluvialis

Class: Fermentation. Proteins placed by automatic annotation (unreviewed entries).

Sub-pathway: (S)-lactate from pyruvate
Step 1 of 1: L-lactate dehydrogenase (EC 1.1.1.27). Genes: ldh (Rai3103_06195, A0A5Q2F8P0)
  (S)-lactate + NAD(+) = pyruvate + NADH + H(+) [RHEA:23444]
